Organism: Tripterygium wilfordii
Source: MapMan bin assignment (PLAZA 5.0)

Genes assigned to this bin (3):
- TWI09G0688
- TWI34G0112
- TWI34G1386

MapMan bin: RNA biosynthesis > RNA polymerase II-dependent transcription > transcription initiation > SNAP snRNA transcription factor complex > component SNAPC1
Identifier: 15.3.3.7.1
Parent bin: RNA biosynthesis > RNA polymerase II-dependent transcription > transcription initiation > SNAP snRNA transcription factor complex
